D-Amino acid metabolism - Neoasaia chiangmaiensis
KEGG pathway nch00470
Organism: Neoasaia chiangmaiensis (Prokaryotes > Bacteria > Alphaproteobacteria > Neoasaia)
The steps and any description are KEGG's general ones. This genome's genes are matched to them by orthology.
Class: Metabolism > Metabolism of other amino acids

Reactions:
D-Ornithine <=> 5-Amino-2-oxopentanoic acid. D-Ornithine + 2-Oxo acid <=> 5-Amino-2-oxopentanoic acid + D-Amino acid (R02459, EC 2.6.1.21). Catalysed by D-alanine transaminase: A0U93_11430.
D-Arginine <=> 5-Guanidino-2-oxopentanoate. D-Arginine + 2-Oxo acid <=> 5-Guanidino-2-oxopentanoate + D-Amino acid (R02924, EC 2.6.1.21). Catalysed by D-alanine transaminase: A0U93_11430.
L-Alanine <=> D-Alanine (R00401, EC 5.1.1.1). Catalysed by alanine racemase: A0U93_05940.
D-Alanine <=> Pyruvate. D-Alanine + 2-Oxoglutarate <=> Pyruvate + D-Glutamate (R01148, EC 2.6.1.21). Catalysed by D-alanine transaminase: A0U93_11430.
D-Alanine => D-Alanyl-D-alanine. ATP + 2 D-Alanine <=> ADP + Orthophosphate + D-Alanyl-D-alanine (R01150, EC 6.3.2.4). Catalysed by D-alanine-D-alanine ligase: A0U93_14255.
D-Alanine <=> Pyruvate. D-Amino acid + Pyruvate <=> 2-Oxo acid + D-Alanine (R01344, EC 2.6.1.21). Catalysed by D-alanine transaminase: A0U93_11430.
D-Alanine => O-D-Alanyl-poly(ribitol phosphate). ATP + D-Alanine + Poly(ribitol phosphate) <=> AMP + Diphosphate + O-D-Alanyl-poly(ribitol phosphate) (R02718, EC 6.1.1.13). Catalysed by D-alanine--poly(phosphoribitol) ligase subunit 1: A0U93_04420.
D-Glutamine => D-Glutamate. D-Glutamine + H2O <=> D-Glutamate + Ammonia (R01579, EC 3.5.1.2). Catalysed by glutaminase: A0U93_10495; phosphoribosylformylglycinamidine synthase subunit PurQ / glutaminase: A0U93_04575.
D-Glutamate => UDP-N-acetylmuramoyl-L-alanyl-D-glutamate. ATP + UDP-N-acetylmuramoyl-L-alanine + D-Glutamate <=> ADP + Orthophosphate + UDP-N-acetylmuramoyl-L-alanyl-D-glutamate (R02783, EC 6.3.2.9). Catalysed by UDP-N-acetylmuramoylalanine--D-glutamate ligase: A0U93_14280.
L-Glutamate <=> D-Glutamate (R00260, EC 5.1.1.3). Catalysed by glutamate racemase: A0U93_04095.
D-Phenylalanine => Phenylpyruvate. D-Phenylalanine + H2O + Quinone <=> Phenylpyruvate + Ammonia + Hydroquinone (R01374, EC 1.4.5.1). Catalysed by D-amino-acid dehydrogenase: A0U93_06615.
D-Phenylalanine <=> Phenylpyruvate. D-Phenylalanine + 2-Oxoglutarate <=> Phenylpyruvate + D-Glutamate (R01582, EC 2.6.1.21). Catalysed by D-alanine transaminase: A0U93_11430.
D-Cysteine => Pyruvate. D-Cysteine + H2O <=> Hydrogen sulfide + Ammonia + Pyruvate (R01874, EC 4.4.1.15). Catalysed by D-cysteine desulfhydrase: A0U93_00485.
LL-2,6-Diaminoheptanedioate <=> meso-2,6-Diaminoheptanedioate (R02735, EC 5.1.1.7). Catalysed by diaminopimelate epimerase: A0U93_12540.
meso-2,6-Diaminoheptanedioate => L-Lysine. meso-2,6-Diaminoheptanedioate <=> L-Lysine + CO2 (R00451, EC 4.1.1.20). Catalysed by diaminopimelate decarboxylase: A0U93_02370.
D-Lysine => 6-Amino-2-oxohexanoate. D-Lysine + 2-Oxo acid <=> 6-Amino-2-oxohexanoate + D-Amino acid (R02851, EC 2.6.1.21). Catalysed by D-alanine transaminase: A0U93_11430.
